Cobalamine/B12 biosynthesis in Caldanaerobacter subterraneus sub tengcongensis MB4

Genome GCF_000007085.1 (Clostridia); 7 of 24 orthologous groups present.

- CobB, Cobyrinic acid a,c-diamide synthase (COG1797; EC 6.3.5.9;EC6.3.5.11): TTE_RS01800 (WP_011024819.1, 452 aa)
  hydrogenobyrinate + 2 L-glutamine + 2 ATP + 2 H2O = hydrogenobyrinate a,c-diamide + 2 L-glutamate + 2 ADP + 2 phosphate + 2 H(+); cob(II)yrinate + 2 L-glutamine + 2 ATP + 2 H2O = cob(II)yrinate a,c diamide + 2 L-glutamate + 2 ADP + 2 phosphate + 2 H(+)
- BtuR, ATP:corrinoid adenosyltransferase (COG2109; EC 2.5.1.17): TTE_RS01780 (WP_011024816.1, 176 aa), TTE_RS02505 (WP_011024952.1, 175 aa)
  (1) 2 cob(II)alamin + reduced [electron-transfer flavoprotein] + 2 ATP = 2 adenosylcob(III)alamin + 2 triphosphate + oxidized [electron-transfer flavoprotein] + 3 H(+). (2) 2 cob(II)yrinate a,c diamide + reduced [electron-transfer flavoprotein] + 2 ATP = 2 adenosylcob(III)yrinate a,c-diamide + 2 triphosphate + oxidized [electron-transfer flavoprotein] + 3 H(+)
- CobQ, Cobyric acid synthase (COG1492; EC 6.3.5.10): TTE_RS01805 (WP_011024820.1, 508 aa)
  adenosylcob(III)yrinate a,c-diamide + 4 L-glutamine + 4 ATP + 4 H2O = adenosylcob(III)yrate + 4 L-glutamate + 4 ADP + 4 phosphate + 4 H(+)
- CbiB, Cobalamin biosynthesis protein CobD/CbiB (COG1270; EC 6.3.1.10): TTE_RS01810 (WP_011024821.1, 316 aa)
  (1) (R)-1-aminopropan-2-yl phosphate + adenosylcob(III)yrate + ATP = adenosylcob(III)inamide phosphate + ADP + phosphate + H(+). (2) (R)-1-aminopropan-2-ol + adenosylcob(III)yrate + ATP = adenosylcob(III)inamide + ADP + phosphate + H(+)
- CobU, Adenosyl cobinamide kinase/adenosyl cobinamide phosphate guanylyltransferase (COG2087; EC 2.7.7.62;EC 2.7.1.156): TTE_RS01830 (WP_011024825.1, 182 aa)
  adenosylcob(III)inamide phosphate + GTP + H(+) = adenosylcob(III)inamide-GDP + diphosphate; (1) adenosylcob(III)inamide + GTP = adenosylcob(III)inamide phosphate + GDP + H(+). (2) adenosylcob(III)inamide + ATP = adenosylcob(III)inamide phosphate + ADP + H(+)
- CobS, Cobalamin synthase CobS (adenosylcobinamide-GDP ribazoletransferase) (COG0368; EC 2.7.8.26): TTE_RS01835 (WP_011024826.1, 248 aa)
  (1) alpha-ribazole + adenosylcob(III)inamide-GDP = adenosylcob(III)alamin + GMP + H(+). (2) alpha-ribazole 5'-phosphate + adenosylcob(III)inamide-GDP = adenosylcob(III)alamin 5'-phosphate + GMP + H(+)
- CbiZ, Adenosylcobinamide hydrolase (COG1865; EC 3.5.1.90): TTE_RS11605 (WP_011026454.1, 192 aa)
  adenosylcob(III)inamide + H2O = (R)-1-aminopropan-2-ol + adenosylcob(III)yrate
Not found in this genome: CysG (COG0007), CobF (COG2243), CobJ (COG1010), CobM (COG2875), CobK (COG2099), CobL (COG2241), CobL (COG2242), CobH (COG2082), CobN (COG1429), CobT2 (COG4547), PduO (COG2096), CobY (COG2266), CbiK (COG4822), SirB (COG2138), CbiG (COG2073), CbiD (COG1903), CobT (COG2038)
